CDP-diacylglycerol biosynthesis in Chloropsis hardwickii

Class: Phospholipid metabolism. Proteins placed by automatic annotation (unreviewed entries).

Other members. Genes: Tamm41 (CHLHAR_R02343, A0A850V2N6)
